L-kynurenine degradation in Ulvibacter litoralis

Class: Amino-acid degradation. Proteins placed by automatic annotation (unreviewed entries).

Sub-pathway: L-alanine and anthranilate from L-kynurenine
Step 1 of 1: kynureninase (EC 3.7.1.3). Genes: kynU (SAMN05421855_103178, A0A1G7GJG4)
  3-hydroxy-L-kynurenine + H2O = 3-hydroxyanthranilate + L-alanine + H(+) [RHEA:25143]
  L-kynurenine + H2O = anthranilate + L-alanine + H(+) [RHEA:16813]
